L-proline biosynthesis in Liquorilactobacillus uvarum DSM 19971

Class: Amino-acid biosynthesis. Proteins placed by automatic annotation (unreviewed entries).

Sub-pathway: L-glutamate 5-semialdehyde from L-glutamate
Step 1 of 2: glutamate 5-kinase (EC 2.7.2.11). Genes: proB (FD20_GL002252, A0A0R1PZR9)
  L-glutamate + ATP = L-glutamyl 5-phosphate + ADP [RHEA:14877]
Step 2 of 2: glutamate-5-semialdehyde dehydrogenase (EC 1.2.1.41). Genes: proA (FD20_GL002253, A0A0R1QAR0)
  L-glutamate 5-semialdehyde + phosphate + NADP(+) = L-glutamyl 5-phosphate + NADPH + H(+) [RHEA:19541]

Sub-pathway: L-proline from L-glutamate 5-semialdehyde
Step 1 of 1: pyrroline-5-carboxylate reductase (EC 1.5.1.2). Genes: proC (FD20_GL001884, A0A0R1Q0P6)
  L-proline + NAD(+) = (S)-1-pyrroline-5-carboxylate + NADH + 2 H(+) [RHEA:14105]
  L-proline + NADP(+) = (S)-1-pyrroline-5-carboxylate + NADPH + 2 H(+) [RHEA:14109]
Step 1 of 1: pyrroline-5-carboxylate reductase (EC 1.5.1.2). Genes: proC (FD20_GL001557, A0A0R1PQF8)
  L-proline + NADP(+) = (S)-1-pyrroline-5-carboxylate + NADPH + 2 H(+) [RHEA:14109]
  L-proline + NAD(+) = (S)-1-pyrroline-5-carboxylate + NADH + 2 H(+) [RHEA:14105]
